A KEGG organism pathway
Organism: Thermoflavifilum sp. (Prokaryotes > Bacteria > Bacteroidota > Thermoflavifilum)
The steps and any description are KEGG's general ones. This genome's genes are matched to them by orthology.

Reactions:
Acetyl-CoA <=> Acetoacetyl-CoA. 2 Acetyl-CoA <=> CoA + Acetoacetyl-CoA (R00238, EC 2.3.1.9). Catalysed by acetyl-CoA C-acetyltransferase: IMW88_00140.
(S)-3-Hydroxy-3-methylglutaryl-CoA => Acetoacetate + Acetyl-CoA. (S)-3-Hydroxy-3-methylglutaryl-CoA <=> Acetyl-CoA + Acetoacetate (R01360, EC 4.1.3.4). Catalysed by hydroxymethylglutaryl-CoA lyase: IMW88_11850.
Succinate semialdehyde => Succinate. Succinate semialdehyde + NAD+ + H2O <=> Succinate + NADH + H+ (R00713, EC 1.2.1.16). Catalysed by succinate-semialdehyde dehydrogenase / glutarate-semialdehyde dehydrogenase: IMW88_09180.
Succinate semialdehyde => Succinate. Succinate semialdehyde + NADP+ + H2O <=> Succinate + NADPH + H+ (R00714, EC 1.2.1.16, 1.2.1.79). Catalysed by succinate-semialdehyde dehydrogenase / glutarate-semialdehyde dehydrogenase: IMW88_09180.
Acetoacetate => Acetoacetyl-CoA. ATP + Acetoacetate + CoA <=> AMP + Diphosphate + Acetoacetyl-CoA (R01357, EC 6.2.1.16). Catalysed by acetoacetyl-CoA synthetase: IMW88_07900.
Propan-2-ol <=> Acetone. Propan-2-ol + NAD+ <=> Acetone + NADH + H+ (R10703, EC 1.1.1.-). Catalysed by alcohol dehydrogenase: IMW88_11590.
Succinate <=> Fumarate. Quinone + Succinate <=> Hydroquinone + Fumarate (R02164, EC 1.3.5.1). Catalysed by succinate dehydrogenase flavoprotein subunit: IMW88_07860; succinate dehydrogenase iron-sulfur subunit: IMW88_07865; succinate dehydrogenase cytochrome b subunit: IMW88_07855.
Pyruvate => (S)-2-Acetolactate. (S)-2-Acetolactate + CO2 <=> 2 Pyruvate (R00226, EC 2.2.1.6). Catalysed by acetolactate synthase I/II/III large subunit: ilvB (IMW88_00395).
Pyruvate => Acetyl-CoA. 2 Reduced ferredoxin + Acetyl-CoA + CO2 + 2 H+ <=> 2 Oxidized ferredoxin + Pyruvate + CoA (R01196, EC 1.2.7.11). Catalysed by 2-oxoglutarate/2-oxoacid ferredoxin oxidoreductase subunit beta: IMW88_02695.
Crotonoyl-CoA <=> (S)-3-Hydroxybutanoyl-CoA. (S)-3-Hydroxybutanoyl-CoA <=> Crotonoyl-CoA + H2O (R03026, EC 4.2.1.150). Catalysed by short-chain-enoyl-CoA hydratase: IMW88_02720.
(S)-3-Hydroxybutanoyl-CoA <=> Acetoacetyl-CoA. (S)-3-Hydroxybutanoyl-CoA + NAD+ <=> Acetoacetyl-CoA + NADH + H+ (R01975, EC 1.1.1.35). Catalysed by 3-hydroxyacyl-CoA dehydrogenase: IMW88_06645.
(S)-3-Hydroxybutanoyl-CoA <=> Acetoacetyl-CoA. (S)-3-Hydroxybutanoyl-CoA + NADP+ <=> Acetoacetyl-CoA + NADPH + H+ (R01976, EC 1.1.1.157). Catalysed by 3-hydroxybutyryl-CoA dehydrogenase: IMW88_10840.

The pathway described above: Butanoate metabolism - Thermoflavifilum sp.
KEGG pathway theo00650
Class: Metabolism > Carbohydrate metabolism
